Quinolate metabolism in Melopsittacus undulatus

Class: Secondary metabolite metabolism. Proteins placed by automatic annotation (unreviewed entries).

Member: aminocarboxymuconate-semialdehyde decarboxylase (EC 4.1.1.45). Genes: LOC101877245 (A0A8C6IMD5)
  (2Z,4Z)-2-amino-3-carboxymuconate 6-semialdehyde + H(+) = 2-aminomuconate 6-semialdehyde + CO2 [RHEA:16557]
